Organism: Pan troglodytes
Source: TargetScanHuman 8.0
Method: default predictions from seed matches in 3' UTRs; a lower score predicts stronger repression; sites lie in this species' sequence aligned to the human 3' UTR, and genes are matched by the human symbol

Cumulative weighted context++ score -0.4 or lower (211):
ZBTB18, WDR45B, PHF13, PPP1R12A, SYBU, EMC7, HOMER1, FMR1, STK26, MXD1, NFIB, GJA1, SLC35F1, ABHD5, COX8C, ZMAT3, IGFBP3, TRAK2, RAB18, GLRA3, TIA1, DUT, CNGA3, MOB1B, TAOK1,
NAV3, CHIC1, PRICKLE2, ARFIP1, TGIF1, PMEPA1, CTDSPL2, ELOVL5, WDR44, CNTFR, TXLNA, SACK1D, C3orf70, SYT1, LPPR1, KCNJ2, GSKIP, TNFAIP3, MYLIP, PKNOX1, SOCS1, TOGARAM1, RAF1, KLF13, GSC,
KIAA2013, TNRC6B, DOCK10, C22orf31, RNF145, ARMC8, CCM2, MYCN, GOLGA8F, RHOB, ATXN7L1, PIK3CB, WDR20, DHRS3, DNAI1, ST3GAL5, SHCBP1, EDARADD, ADSS2, ITSN1, OTUD1, SEMA4C, MDM4, EOGT, FOXP2,
FAT3, BRD10, CHST1, LDAF1, FICD, PON2, NAALADL2, BNC2, MAPRE2, PTEN, PATL1, RAB13, ZDHHC7, CSRNP3, ZNF217, PRUNE2, REEP3, DHX40, PFN2, RHEBL1, ATXN1, TNFRSF12A, LIMCH1, S1PR1, MIGA1,
RNF11, MFAP3L, RBBP8, MPPED2, ZNF772, KPNA6, F3, CDS1, RNF38, ARRDC3, VMP1, FHL5, DTNA, ABHD17C, CR2, ID2, KBTBD8, LONRF1, NFIA, PTPRG, TMBIM6, MRPL17, ITGB8, HBP1, SRSF6,
LCLAT1, EFNB2, RAB8B, PAK6, TCIM, ESR1, SEC63, E2F8, KLHL42, GRSF1, VPS4B, SLC8A1, CACUL1, ATL2, IMPDH1, JAZF1, RAP1A, ZPLD1, NBEAL1, CNR1, ALG2, ARPP19, COQ10B, BAMBI, DSEL,
ZBTB11, GET3, PLA2G10, SLC9A6, SGK1, SOX4, BMPR2, RAP2C, DNAJC16, RNF167, ABHD10, RAB33B, ACBD5, FAM114A1, LRP2, ZMYND11, SOCS3, KLF10, SLC24A3, C2orf42, CLOCK, TBK1, ELMOD2, STOX2, EPS15,
CCND1, PPP1R13L, DNAJA2, SNX17, UBL3, CAST, ZNF521, GABARAPL1, C11orf96, KCNA4, FBXO8, RAI2, BEND4, CCNL1, FIBIN, QKI, MYCL, LDLR, DDX3Y, C2CD5, BTBD7, RPS6KA5, BTF3L4, ROR1, SPOCK1,
RAP1B, ELL2, NDFIP2, TGFBR2, KLF7, SBF2, EREG, RGL1, RORA, NEUROD1, SIN3B

Score from -0.4 to -0.2 (549):
WBP2, GOLGA6A, DLX1, SLC6A8, SMARCA2, DGKE, DENND6A, ZDHHC23, SV2A, PCDHA12, TGFBRAP1, TNPO2, CNOT6L, NCKAP5, YTHDF2, RALGPS1, PCDHAC2, CCN2, RCOR3, JADE1, WBP1L, GOLGA8A, BOD1L2, RUNX1T1, PRKAR2A,
MTMR10, KHDC4, CASZ1, RTN1, SAMD4A, DENND1A, ZNF367, DLX3, TMEM245, RAPGEF4, KLF6, CRCP, PCDHAC1, CAPRIN2, AFTPH, TMEM196, BTAF1, KDM6A, ZNF654, DDX6, BTG1, NPAS2, MBD6, CSF2RB, LGALSL,
GOLGA8G, CUL5, THBS1, YIPF6, PRC1, FBXO30, ATF2, ATXN7, PCDHA3, BMP3, PCDHA1, NBEA, GDA, CREBL2, SMAD5, CCDC82, ARFGEF1, CAMSAP1, KLF12, VAPA, HOXD1, C21orf91, RAB23, RBMS3, SEC11A,
MYBL1, ANKRD34A, BNIP2, CBFB, CBLN2, SYT6, IP6K1, GRK6, PTCHD4, C20orf194, UNC13A, PCDHA6, HIPK3, ARHGAP1, RP1-170O19.20, PCDHA9, HAVCR1, PIANP, RICTOR, SLC2A13, REEP1, HIF1A, CCND2, TUB, CPEB1,
JARID2, TMEM63B, PGM2L1, MMGT1, HIC1, PLCL2, SATB1, SMOC1, TRIM33, SYNM, EIF4A2, ZNF831, B3GALNT2, IRX4, PROX1, FRK, TENT5B, PLAG1, MLLT10, NCALD, STX12, SLC2A4RG, EDNRB, EPN2, ADNP,
USP12, SLC17A6, SPATA2, HECW2, TPCN1, TSC1, STK33, LOC468188, AMMECR1L, PCDHA11, PCDHA4, B4GALT2, ANO3, NUDT13, SLC25A12, GIGYF1, NRBP1, ITPRIPL2, WNT7B, AFF1, ADRB1, LPGAT1, KCNS2, MICAL2, TSHZ3,
VPS35, ZFP91, FXR1, GTF2A1, PRRT3, GAREM1, TXLNG, CNOT6, MAPK6, PCDHA8, GRB10, MFSD6, CDH20, FOXP1, SNX27, ATP2B2, PPP2R5E, CCDC126, TBC1D25, FGF6, WIPF3, FAM177B, CLIP4, REST, S100PBP,
SLC6A11, PCDHA2, PLXNA4, KIF13A, THSD7A, ATP6V1B2, ARHGAP12, PDE5A, EIF4E3, CHMP4B, FOXF2, TSPAN18, PRKAA1, SMOC2, TRERF1, ARID5B, CYLD, EIF4G2, MAPK1, FBXO28, PPP6R1, NPEPL1, BICD1, FZD6, MTCL1,
GTF2H1, SKIDA1, PCDH10, C9orf69, MEMO1, FAM76B, TPRG1L, IREB2, ABCA1, G6PC2, VPS37A, CLIP1, ZDHHC18, GFPT1, RBMS1, EXOC6B, DIPK1A, PHF14, C7orf60, CLCN6, USP14, ANO1, SRPK2, AEBP2, SECISBP2L,
LOC107972404, ARK2C, ACSL4, SLC30A7, UTY, CEP55, IGF1, STAM2, AGO1, LRCH1, SCN4B, SERINC3, ID4, NBEAL2, INO80D, XYLT1, SYNPO2, HOXA5, TOR1B, FASTK, SEPTIN7, LHX9, CACNA1C, RP11-676J12.7, DCAF8,
CGN, FKBP15, WRNIP1, VAMP3, RALGPS2, SH3KBP1, STRN3, GABRB2, AL590483.1, BARHL2, LNPEP, ASB7, STK35, SUN1, FGF10, CBX6, CYB561D1, BRWD3, BAG5, POU4F1, KIAA1598, RELCH, POU3F2, DLG5, INO80,
KLHL3, CCDC6, PIK3CA, CAMSAP2, CPD, DKK3, GPCPD1, POSTN, RRAGC, SULF1, ZFAND5, MTMR6, ITPKB, WAC, CPEB3, PHF20, ZER1, TRIM23, PCGF5, ZFAND6, NCKAP1, LLGL2, MAN1C1, INSIG2, NDNF,
RIC3, PPP1R15B, LRIG1, ARFGEF3, CHD5, NPTN, KALRN, CSNK1G1, FAM43A, HS3ST5, ELK3, FAS, ACTN1, RAP2B, SLC37A1, PRR5L, G3BP2, RASSF2, MB21D2, ADGRL2, C11orf30, KDM2A, NPY2R, UBAP2L, HNRNPUL1,
LEMD3, SLC26A4, PCDHA7, BCL3, WDR1, KATNAL1, ZBTB4, PLAA, SLC24A4, SIRT5, VCF1, FUT9, AKAP1, UBXN2B, KCNQ5, PRKACB, MED12L, SYT11, SLC35D1, LOC112208363, CCNT2, HPRT1, MIER3, ETV5, ATP2C1,
PCDHA5, MEF2A, VSTM2B, FHIP1A, C16orf70, DPYSL5, EYA1, VGLL4, SFMBT1, SPTSSA, PDE4A, SNIP1, NMT2, INHBA, WNT3, KLHL17, LMLN, EEA1, ADD3, NEUROG1, USP33, EPC2, ARC, PIK3R3, PDE7B,
NR3C2, KPNA3, RNF111, KLHL11, ZFYVE9, INHBB, STX18, MLEC, SDC1, ATG16L1, GOLGA6C, SMARCD2, HSPA2, MAP4K3, AGPAT5, MDFIC, MGAT5, APPL1, FBXW11, EPHX4, WWP1, TMEM64, ABR, RAB34, FRS2,
EPC1, C5orf30, LBH, CNOT7, SH3RF3, C16orf52, MECOM, VTI1A, GNAQ, ATXN1L, MBNL2, EMX2, ARAP2, PHTF2, ARHGEF26, PLXNC1, RAB2B, EGF, GPR137B, PI15, ATG4D, PLCB1, RAPGEF2, IL1R1, LONRF3,
CCDC152, TRPC3, RGS21, PHAX, RIN2, MID1, R3HDM2, SLC49A4, UCP3, SMCR8, RPS6KA2, RFX4, PSD, KLHL20, MBNL1, HGF, PRKX, SLC6A6, DBN1, SOX21, NME7, SOCS5, CS, HOXA9, EVI5L,
PPP6R3, ANXA7, CRACD, PDIK1L, PPFIA2, MIER1, PPM1A, PHIP, SPART, NFIC, FUT4, PIKFYVE, RAB21, MRTFB, MID1IP1, KCNV1, CNKSR2, ZNF445, ADIPOR2, PAPD4, PFN1, EHBP1, ZBTB10, PEX5L, ABCD3,
GOLGA8B, STK38, PTGES3, ARHGAP11A, MPZL3, GRIN2A, B4GALT5, TENT5A, ZBTB20, DIRAS2, DYNLL2, PITX1, PPTC7, SCN1B, FBXO48, ITCH, TNIP1, EFR3A, KLHL28, TESK2, SOS2, ROBO2, ZBTB46, ENPP5, SEC24D,
ZNF516, ZNF711, LRRC8B, TGM3, GULP1, MSMO1, SPTSSB, NALF1, RAB1A, IGSF3, PNRC1, MSI2, CLTC, SH3D19, LRRC16A, PCDHA13, ADAM12, PDE3B, GRM4, TNFRSF1B, NKX6-1, NHSL2, LSM12, CEP350, KCNK10,
CLCN2, ADAMTS18, CREBRF, RRAGD, TET3, RDH12, APOLD1, MAP3K12, NUP54, RUNX3, PCDHA10, RASA1, PTP4A1, ABCB7, FRMPD2, EXOC5, ARID4B, PCBD2, HRK, DOCK4, ARRDC4, ZFPM2, RNF19A, HNRNPF

Score weaker than -0.2, or not scored (556):
AAK1, ABI2, ACADSB, ACER2, ACP1, ACSBG1, ADAMTS17, ADAMTSL3, ADCY9, ADGRL3, AGO3, AIDA, AK3, AL020996.1, ALG14, ALPK2, ANKIB1, ANKRD12, ANKRD13C, ANKRD29, AR, ARFGEF2, ARHGAP32, ARHGAP5, ARHGEF12,
ARID1A, ARIH2, ASAP2, ASIC4, ASXL2, ATG14, ATP10A, ATP11A, ATP1A2, ATRX, AZIN1, B3GALT5, BACE1, BCL2L11, BCL7A, BEND3, BICC1, BLCAP, BLTP3B, BMP2K, BPTF, BRWD1, BSN, C11orf57, C12orf66,
C19orf40, C5orf24, CAB39, CAB39L, CADM2, CADM4, CALD1, CALM1, CAND1, CAPRIN1, CARD10, CASTOR1, CASTOR2, CBFA2T2, CBLB, CBX7, CC2D1A, CCDC149, CCDC177, CCDC88A, CCER1, CCNA2, CCSER2, CD164, CD84,
CDC42BPA, CDC73, CDH11, CDK13, CDK19, CECR2, CELF1, CELSR1, CEP170, CFL2, CHD2, CHRNB2, CHST7, CISD3, CNTNAP5, COL19A1, COL1A2, COQ6, COX15, CPEB4, CPPED1, CREBZF, CRMP1, CSE1L, CSMD1,
CSNK2A1, CTSS, DAG1, DCBLD2, DCUN1D1, DDA1, DDHD1, DDI2, DDX3X, DENND4C, DHX33, DICER1, DIP2A, DKFZP779J2370, DLC1, DMXL2, DNAJB14, DNAL1, DNMT3A, DOCK3, DOCK5, DSCAM, DUSP7, DYNC1LI2, EBF1,
EBF2, EEIG1, EFNA5, EGFLAM, EGR3, EIF4E, ELOA, ENC1, EPB41L5, EPG5, EPGN, EPHB3, ERBB3, ERBB4, ERO1B, ETNK1, ETV1, EVI5, EXT1, FAM168A, FAM20B, FAM234A, FBXO10, FBXO32, FBXO40,
FEM1C, FLNC, FNBP1L, FNDC3A, FNDC3B, FOSL2, FRAS1, FRMD6, FURIN, FZD3, G2E3, GALNT1, GAPVD1, GARRE1, GATAD2B, GBP2, GGA1, GHR, GIT2, GLCCI1, GLIS2, GLTP, GMFB, GNB1L, GNPTG,
GOLGA6B, GPBP1, GPR153, GPRIN3, GRAMD1B, HAPLN4, HCFC2, HDAC4, HDAC7, HDLBP, HEG1, HEY2, HHIP, HIP1, HIPK1, HIPK2, HLF, HMGCS1, HNRNPA0, HNRNPA1, HNRNPD, HNRNPU, HNRNPUL2, HOXD4, HS2ST1,
HSPA4L, HYCC2, IGF2R, IGSF10, IKZF1, IL1RAP, IL1RAPL1, IL6ST, ILDR1, INSIG1, ITGA11, ITGA2, ITGA6, ITGB3, IVNS1ABP, JCAD, KAZN, KCNC2, KCNC4, KCNH1, KCNH5, KCNJ6, KCNK2, KCTD16, KDM2B,
KIAA1217, KIAA1671, KIF13B, KIF1B, KIF3A, KIT, KLF2, KNSTRN, KNTC1, KPNA4, KRAS, L3MBTL3, LIF, LIMD2, LIN28B, LIN9, LMBR1, LOC742626, LPAR1, LPP, LRCH2, LRIG3, LRP12, LRRC40, LRRK1,
LRRTM2, LSAMP, LUZP1, LZIC, MACF1, MAGI2, MAML1, MAP1B, MAP3K1, MAP3K2, MAPK14, MAPK8, MARK2, MASTL, MBD2, MBNL3, MCC, MCTP1, MECP2, MED13, MED13L, MED26, MEF2C, MEF2D, MEX3A,
MFAP3, MIB1, MICAL3, MIGA2, MINK1, MIPOL1, MLLT6, MN1, MON2, MPRIP, MTARC1, MTF2, MTMR12, MTUS1, MYPN, MYT1L, NACC1, NACC2, NANP, NAPB, NCF1, NEK10, NEK9, NEURL1B, NEUROD4,
NF1, NFATC2, NGDN, NHS, NKRF, NLK, NOCT, NOL4, NPAS3, NR1H3, NRARP, NRBF2, NRD1, NRK, NUAK1, NUDCD3, NUFIP2, NUP37, NUS1, OCRL, ONECUT1, ORC2, OSBPL6, OTUD7B, PACS1,
PARM1, PARP8, PARVB, PAX6, PCDH1, PCDH12, PCDH7, PCLAF, PEA15, PFKFB3, PGK1, PHACTR4, PHLDA1, PHLPP2, PI4KA, PIK3C2A, PITPNM2, PLCL1, PLXDC2, POU2F1, PP13439, PPARA, PPIG, PPP4R4, PPP6R2,
PRKAA2, PRR14L, PSAP, PTK2B, PTPA, PTPN14, PTPN21, PTPRD, PURG, PXDN, RAB14, RAB4A, RAB5B, RABGAP1, RAD1, RAD23B, RAD51D, RAPGEFL1, RAPH1, RASGEF1A, RBFOX2, RBM20, RBM8A, RFX1, RGMB,
RGP1, RIMKLA, RIMS2, RLIM, RNF130, RNF2, RNF216, RNF44, RP11-766F14.2, RPAP3, RPRD2, RPS24, RTN4RL1, S1PR2, SACK1F, SACK1G, SAMD8, SAR1A, SAR1B, SCN2A, SCN3A, SCN8A, SCUBE3, SEC22A, SEC61A1,
SEL1L3, SEMA6D, SESN3, SETD9, SGCB, SGCD, SGMS2, SH3PXD2A, SHC3, SHROOM3, SIK3, SIPA1L1, SIVA1, SIX1, SKIL, SLC12A7, SLC16A7, SLC22A3, SLC25A34, SLC25A44, SLC27A1, SLC2A1, SLC35E2, SLC35H1, SLC48A1,
SLC67A2, SLC9A2, SLF2, SLIT1, SLMAP, SMARCE1, SMG1, SMURF1, SMURF2, SNPH, SNTG1, SNX18, SOCS6, SORL1, SOWAHB, SOX12, SOX5, SOX6, SPATA12, SPATS2L, SPEN, SPHK2, SPIRE1, SPRED2, SPRY3,
SPRYD3, SPTY2D1, SRGAP3, SRPX2, ST8SIA4, STIMATE, STK39, SUZ12, SV2C, SYN1, SYNCRIP, SYT2, TACC1, TAF4, TARS1, TBC1D12, TBCEL, TBR1, TBX18, TENT5C, TFCP2L1, TFDP2, TGM2, TGM5, TGOLN2,
THRA, THRB, TIPARP, TLCD5, TLL1, TLN2, TM9SF3, TMEM106B, TMEM132B, TMEM151B, TMEM167B, TMEM236, TMEM25, TMEM47, TMEM59, TMEM65, TNKS, TNRC6A, TNRC6C, TOM1L2, TP53INP1, TPRG1, TRABD2B, TRPM3, TSPOAP1,
TTC9, TTYH3, UBE2A, UBE2D2, UBE2D3, UBN1, UBN2, UHMK1, UHRF2, USP13, USP37, USP6, USP8, VANGL1, VAT1L, VAV2, VCPIP1, VKORC1L1, VPS37B, VPS53, VSIG10, VSIG10L, WBP4, WDFY2, WDFY3,
WDR26, WEE1, WNK1, WNK3, YAF2, YES1, YIPF5, YTHDC1, YY1, ZBTB14, ZBTB39, ZBTB47, ZBTB7B, ZC3H10, ZDHHC2, ZEB2, ZFYVE26, ZHX3, ZIC5, ZNF469, ZNF609, ZNF644, ZNF70, ZNF704, ZNF710,
ZNF800, ZNF804A, ZNF827, ZNRF2, ZNRF3, ZRANB2

microRNA family: miR-19 (seed GUGCAAA)
Members: ptr-miR-19a UGUGCAAAUCUAUGCAAAACUGA; ptr-miR-19b UGUGCAAAUCCAUGCAAAACUGA
